Bordetella pertussis 18323
==========================

Carbohydrate-active enzymes of this genome, by CAZy family (locus or protein name [GenBank protein]).
Taxonomy ID: 568706
Lineage: cellular organisms; Bacteria; Pseudomonadati; Pseudomonadota; Betaproteobacteria; Burkholderiales; Alcaligenaceae; Bordetella; Bordetella pertussis
Glycoside Hydrolases (GH) in 18 proteins; GlycosylTransferases (GT) in 32 proteins; Carbohydrate Esterases (CE) in 2 proteins; Carbohydrate-Binding Modules (CBM) in 5 proteins

GH3 (1): BN118_2049 (NagZ) [CCJ63474.1]
GH13 (2): BN118_1426 [CCJ62851.1]; BN118_1429 (fragment) [CCJ62854.1]
GH23 (2): BN118_2484 [CCJ63909.1]; BN118_3180 [CCJ64605.1]
GH23+CBM50+CBM50 (1): BN118_0216 [CCJ61641.1]
GH24 (1): BN118_3622 [CCJ65047.1]
GH31 (1): BN118_3041 [CCJ64466.1]
GH73 (1): BN118_2232 (FlgJ) [CCJ63657.1]
GH102 (1): BN118_0294 [CCJ61719.1]
GH103 (2): BN118_1298 (MltB) [CCJ62723.1]; BN118_2113 [CCJ63538.1]
GHnc (3): BN118_1024 [CCJ62449.1]; BN118_3272 [CCJ64697.1]; BN118_1248 [CCJ62673.1]
GT2 (5): BN118_1801 [CCJ63226.1]; BN118_3415 [CCJ64840.1]; BN118_2254 [CCJ63679.1]; BN118_3648 [CCJ65073.1]; BN118_0941 (HmsR) [CCJ62366.1]
GT4 (12): BN118_2809 [CCJ64234.1]; BN118_1797 (WbpT) [CCJ63222.1]; BN118_2256 [CCJ63681.1]; BN118_2812 [CCJ64237.1]; BN118_3207 [CCJ64632.1]; BN118_0155 (WlbH) [CCJ61580.1]; BN118_3524 [CCJ64949.1]; BN118_2810 [CCJ64235.1]; BN118_2808 [CCJ64233.1]; BN118_0743 [CCJ62168.1]; BN118_0158 (WlbE) [CCJ61583.1]; BN118_2253 [CCJ63678.1]
GT9 (2): BN118_0746 (WaaF) [CCJ62171.1]; BN118_0163 (RfaC) [CCJ61588.1]
GT19 (1): BN118_1089 (LpxB) [CCJ62514.1]
GT28 (1): BN118_3145 (MurG) [CCJ64570.1]
GT30 (1): BN118_0164 (KdtA) [CCJ61589.1]
GT51 (4): BN118_2970 [CCJ64395.1]; BN118_0673 (PbP) [CCJ62098.1]; BN118_2104 (MrcA) [CCJ63529.1]; BN118_0321 (MtgA) [CCJ61746.1]
GT104 (1): BN118_1020 [CCJ62445.1]
GT107+GT107 (1): BN118_1792 (WcbA) [CCJ63217.1]
GT119 (2): BN118_3146 (FtsW) [CCJ64571.1]; BN118_0199 (MrdB) [CCJ61624.1]
GT121 (1): BN118_1539 [CCJ62964.1]
GTnc (1): BN118_1538 [CCJ62963.1]
CE4+GH153 (1): BN118_0942 (HmsF) [CCJ62367.1]
CE11 (1): BN118_3139 (LpxC) [CCJ64564.1]
CBM48+GH13 (2): BN118_1430 (GlgX) [CCJ62855.1]; BN118_1431 (GlgB) [CCJ62856.1]
CBM50 (2): BN118_2139 [CCJ63564.1]; BN118_3358 [CCJ64783.1]